# Steroid biosynthesis - Schizosaccharomyces osmophilus (fission yeast)
KEGG pathway som00100
Organism: Schizosaccharomyces osmophilus (fission yeast) (Eukaryotes > Fungi > Ascomycetes > Schizosaccharomycetes)
Derived from the reference map by orthology, which does not show that the pathway is active here.
Only part of this genome's gene assignments is listed here.
Class: Metabolism > Lipid metabolism

Ergocalciferol biosynthesis, FPP => ergosterol/ergocalciferol (module M00102, complete in this genome):
(1) trans,trans-Farnesyl diphosphate => Presqualene diphosphate. 2 trans,trans-Farnesyl diphosphate <=> Diphosphate + Presqualene diphosphate (R00702, EC 2.5.1.21). Catalysed by farnesyl-diphosphate farnesyltransferase: erg9 (SOMG_01451).
(2) Presqualene diphosphate => Squalene. Presqualene diphosphate + NADPH + H+ <=> Diphosphate + Squalene + NADP+ (R02872, EC 2.5.1.21). Catalysed by farnesyl-diphosphate farnesyltransferase: erg9.
(3) Squalene => (S)-2,3-Epoxysqualene. Squalene + Oxygen + [Reduced NADPH---hemoprotein reductase] <=> (S)-2,3-Epoxysqualene + [Oxidized NADPH---hemoprotein reductase] + H2O (R02874, EC 1.14.14.17). Catalysed by squalene monooxygenase: erg1 (SOMG_01463).
(4) (S)-2,3-Epoxysqualene <=> Lanosterol (R03199, EC 5.4.99.7). Catalysed by lanosterol synthase: erg7 (SOMG_02776).
(5) Lanosterol => 4,4-Dimethyl-5alpha-cholesta-8,14,24-trien-3beta-ol. Lanosterol + 3 [Reduced NADPH---hemoprotein reductase] + 3 Oxygen <=> 4,4-Dimethyl-5alpha-cholesta-8,14,24-trien-3beta-ol + Formate + 3 [Oxidized NADPH---hemoprotein reductase] + 4 H2O (R05640, EC 1.14.14.154). Catalysed by sterol 14alpha-demethylase: erg11 (SOMG_01581).
(6) 4,4-Dimethyl-5alpha-cholesta-8,14,24-trien-3beta-ol => 14-Demethyllanosterol. 14-Demethyllanosterol + NADP+ <=> 4,4-Dimethyl-5alpha-cholesta-8,14,24-trien-3beta-ol + NADPH + H+ (R05639, EC 1.3.1.70). Catalysed by Delta14-sterol reductase: erg24 (SOMG_03919).
(7) 14-Demethyllanosterol => 4alpha-Methylzymosterol-4-carboxylate. 14-Demethyllanosterol + 6 Ferrocytochrome b5 + 3 Oxygen + 6 H+ <=> 4alpha-Methylzymosterol-4-carboxylate + 6 Ferricytochrome b5 + 4 H2O (R07509, EC 1.14.18.9). Catalysed by methylsterol monooxygenase: erg25 (SOMG_03811).
(8) 4alpha-Methylzymosterol-4-carboxylate => 3-Keto-4-methylzymosterol. 4alpha-Methylzymosterol-4-carboxylate + NADP+ <=> 3-Keto-4-methylzymosterol + NADPH + H+ + CO2 (R07494, EC 1.1.1.170). Catalysed by sterol-4alpha-carboxylate 3-dehydrogenase (decarboxylating): erg26 (SOMG_03800).
(9) 3-Keto-4-methylzymosterol => 4alpha-Methylzymosterol. 3-Keto-4-methylzymosterol + NADPH + H+ <=> 4alpha-Methylzymosterol + NADP+ (R07495, EC 1.1.1.270). Catalysed by 3-keto steroid reductase: erg27 (SOMG_01374).
(10) 4alpha-Methylzymosterol => 4alpha-Carboxy-5alpha-cholesta-8,24-dien-3beta-ol. 4alpha-Methylzymosterol + 6 Ferrocytochrome b5 + 3 Oxygen + 6 H+ <=> 4alpha-Carboxy-5alpha-cholesta-8,24-dien-3beta-ol + 6 Ferricytochrome b5 + 4 H2O (R12403, EC 1.14.18.9). Catalysed by methylsterol monooxygenase: erg25.
(11) 4alpha-Carboxy-5alpha-cholesta-8,24-dien-3beta-ol => Zymosterone. 4alpha-Carboxy-5alpha-cholesta-8,24-dien-3beta-ol + NADP+ <=> Zymosterone + NADPH + H+ + CO2 (R12404, EC 1.1.1.170). Catalysed by sterol-4alpha-carboxylate 3-dehydrogenase (decarboxylating): erg26.
(12) Zymosterone => Zymosterol. Zymosterone + NADPH + H+ <=> Zymosterol + NADP+ (R12405, EC 1.1.1.270). Catalysed by 3-keto steroid reductase: erg27.
(13) Zymosterol => Fecosterol. S-Adenosyl-L-methionine + Zymosterol <=> S-Adenosyl-L-homocysteine + Fecosterol (R04427, EC 2.1.1.41). Catalysed by sterol 24-C-methyltransferase: erg6 (SOMG_01545).
(14) Fecosterol <=> Episterol (R07497). Catalysed by C-8 sterol isomerase: erg2 (SOMG_01930).
(15) Episterol => 5-Dehydroepisterol. Episterol + 2 Ferrocytochrome b5 + Oxygen + 2 H+ <=> 5-Dehydroepisterol + 2 Ferricytochrome b5 + 2 H2O (R07491, EC 1.14.19.20). Catalysed by Delta7-sterol 5-desaturase: erg32 (SOMG_01276), erg31 (SOMG_01733).
(16) 5-Dehydroepisterol => Ergosta-5,7,22,24(28)-tetraen-3beta-ol. 5-Dehydroepisterol + NADPH + H+ + Oxygen <=> Ergosta-5,7,22,24(28)-tetraen-3beta-ol + NADP+ + 2 H2O (R07506, EC 1.14.19.41). Catalysed by sterol 22-desaturase: erg5 (SOMG_03716).
(17) Ergosta-5,7,22,24(28)-tetraen-3beta-ol => Ergosterol. Ergosterol + NADP+ <=> Ergosta-5,7,22,24(28)-tetraen-3beta-ol + NADPH + H+ (R05641, EC 1.3.1.71). Catalysed by Delta24(24(1))-sterol reductase: erg4 (SOMG_03817).
(18) Ergosterol => Vitamin D2. Ergosterol + hn <=> Vitamin D2 (R03677). Non-enzymatic.

Further reactions:
Cycloartenol => 24-Methylidenecycloartanol. Cycloartenol + S-Adenosyl-L-methionine <=> 24-Methylidenecycloartanol + S-Adenosyl-L-homocysteine (R07481, EC 2.1.1.41). Catalysed by sterol 24-C-methyltransferase: erg6.
Obtusifoliol => 4alpha-Methyl-5alpha-ergosta-8,14,24(28)-trien-3beta-ol. Obtusifoliol + 3 [Reduced NADPH---hemoprotein reductase] + 3 Oxygen <=> 4alpha-Methyl-5alpha-ergosta-8,14,24(28)-trien-3beta-ol + Formate + 3 [Oxidized NADPH---hemoprotein reductase] + 4 H2O (R05731, EC 1.14.14.154). Catalysed by sterol 14alpha-demethylase: erg11.
4alpha-Methyl-5alpha-ergosta-8,14,24(28)-trien-3beta-ol => 4alpha-Methylfecosterol. 4alpha-Methyl-5alpha-ergosta-8,14,24(28)-trien-3beta-ol + NADPH + H+ <=> 4alpha-Methylfecosterol + NADP+ (R07483, EC 1.3.1.70). Catalysed by Delta14-sterol reductase: erg24.
Delta7-Avenasterol => 5-Dehydroavenasterol. Delta7-Avenasterol + 2 Ferrocytochrome b5 + Oxygen + 2 H+ <=> 5-Dehydroavenasterol + 2 Ferricytochrome b5 + 2 H2O (R07486, EC 1.14.19.20). Catalysed by Delta7-sterol 5-desaturase: erg32, erg31.
Lathosterol => 7-Dehydrocholesterol. Lathosterol + 2 Ferrocytochrome b5 + Oxygen + 2 H+ <=> 7-Dehydrocholesterol + 2 Ferricytochrome b5 + 2 H2O (R07215, EC 1.14.19.20). Catalysed by Delta7-sterol 5-desaturase: erg32, erg31.
Episterol => 5,7,24(28)-Ergostatrienol. Episterol + 2 Ferrocytochrome b5 + Oxygen + 2 H+ <=> 5,7,24(28)-Ergostatrienol + 2 Ferricytochrome b5 + 2 H2O (R07505). Catalysed by Delta7-sterol 5-desaturase: erg32, erg31.
Lanosterol => 4,4-Dimethyl-5alpha-cholesta-8,14,24-trien-3beta-ol. Lanosterol + 6 Reduced ferredoxin + 6 H+ + 3 Oxygen <=> 4,4-Dimethyl-5alpha-cholesta-8,14,24-trien-3beta-ol + Formate + 6 Oxidized ferredoxin + 4 H2O (R12323, EC 1.14.15.36). Catalysed by sterol 14alpha-demethylase: erg11.
Cholesterol <=> Cholesterol ester. Acyl-CoA + Cholesterol <=> CoA + Cholesterol ester (R01461, EC 2.3.1.26). Catalysed by sterol O-acyltransferase: are1 (SOMG_02780), are2 (SOMG_04121).
Cholesterol ester => Cholesterol. Cholesterol ester + H2O <=> Cholesterol + Fatty acid (R01462, EC 3.1.1.13). Catalysed by TAG lipase / steryl ester hydrolase / phospholipase A2 / LPA acyltransferase: ptl3 (SOMG_01797).

Modules complete in this genome:
Ergocalciferol biosynthesis, FPP => ergosterol/ergocalciferol (M00102)
